One subsystem of AGORA2 Flavonifractor plautii ERR2221305, a genome-scale metabolic model of Flavonifractor plautii ERR2221305, version 2.01: 13 reactions and 17 genes.

- N-acetylneuraminate => N-acetyl-D-mannosamine + Pyruvate in the cytosol. N-Acetylneuraminate lyase (EC 4.1.3.3), encoded by ERR2221305.contigs.RAST.CDS.595.
- N-acetyl-D-glucosamine <=> N-acetyl-D-mannosamine in the cytosol. N-Acetylglucosamine 2-Epimerase (EC 5.1.3.8), encoded by ERR2221305.contigs.RAST.CDS.588.
- Water + UDP-N-acetyl-alpha-D-glucosamine(2-) <=> N-acetyl-D-mannosamine + proton + UDP in the cytosol. UDP-N-acetyl-D-glucosamine 2-epimerase (Hydrolysis) (EC 3.2.1.183, 5.1.3.14, 5.1.3.7), encoded by ERR2221305.contigs.RAST.CDS.3938.
- N-acetyl-D-glucosamine 6-phosphate(2-) + Water => Acetate + D-Glucosamine 6-phosphate in the cytosol. N-Acetylglucosamine-6-Phosphate Deacetylase (EC 3.5.1.25), encoded by ERR2221305.contigs.RAST.CDS.597 or ERR2221305.contigs.RAST.CDS.1907.
- D-Glucosamine 6-phosphate + Water => D-Fructose 6-phosphate + Ammonium in the cytosol. Glucosamine-6-Phosphate Deaminase (EC 3.5.99.6), encoded by (ERR2221305.contigs.RAST.CDS.1908 or ERR2221305.contigs.RAST.CDS.596) or ERR2221305.contigs.RAST.CDS.1321.
- D-Fructose 6-phosphate + L-glutamine => D-Glucosamine 6-phosphate + L-glutamate in the cytosol. Glutamine-Fructose-6-Phosphate Transaminase (EC 2.6.1.16), encoded by ERR2221305.contigs.RAST.CDS.725.
- N,N-diacetylchitobiose + Water <=> 2 N-acetyl-D-glucosamine in the cytosol. Hexosaminidase (EC 3.2.1.52), encoded by ERR2221305.contigs.RAST.CDS.4191.
- N-Acetyl-D-glucosamine 1-phosphate + proton + UTP => Diphosphate + UDP-N-acetyl-alpha-D-glucosamine(2-) in the cytosol. UDP-N-Acetylglucosamine Diphosphorylase (EC 2.7.7.23), encoded by (ERR2221305.contigs.RAST.CDS.963 or ERR2221305.contigs.RAST.CDS.4245) and (ERR2221305.contigs.RAST.CDS.4245 or ERR2221305.contigs.RAST.CDS.963).
- UDP-N-acetyl-alpha-D-glucosamine(2-) <=> UDP-N-acetyl-D-mannosamine in the cytosol. UDP-N-acetylglucosamine 2-epimerase (EC 5.1.3.14), encoded by ERR2221305.contigs.RAST.CDS.3938.
- UDP-N-acetyl-D-mannosamine + Undecaprenyl diphospho N-acetyl-glucosamine <=> N-Acetyl-beta-D-mannosaminyl-1,4-N-acetyl-D- glucosaminyldiphosphoundecaprenol + proton + UDP in the cytosol. beta-1,4-N-acetylmannosaminyltransferase (EC 2.4.1.187), encoded by ERR2221305.contigs.RAST.CDS.3645.
- UDP-N-acetyl-alpha-D-glucosamine(2-) <=> UDP-N-acetyl-D-galactosamine(2-) in the cytosol. UDP-N-Acetylglucosamine 4-Epimerase (EC 5.1.3.7), encoded by ERR2221305.contigs.RAST.CDS.296.
- Phosphoenolpyruvate + UDP-N-acetyl-alpha-D-glucosamine(2-) <=> hydrogenphosphate + UDP-N-acetyl-3-O-(1-carboxyvinyl)-D-glucosamine in the cytosol. UDP-N-acetylglucosamine 1-carboxyvinyltransferase (EC 2.5.1.7), encoded by ERR2221305.contigs.RAST.CDS.3534 or ERR2221305.contigs.RAST.CDS.3614.
- UDP-D-galactose(2-) => UDP-D-galacto-1,4-furanose in the cytosol. UDPgalactopyranose mutase (EC 5.4.99.9), encoded by ERR2221305.contigs.RAST.CDS.1153.

Subsystem: Aminosugar metabolism